Pathway: Inositol phosphate metabolism - Neisseria weaveri
KEGG pathway nwe00562
Organism: Neisseria weaveri (Prokaryotes > Bacteria > Betaproteobacteria > Neisseria)
Derived from the reference map by orthology, which does not show that the pathway is active here.
Class: Metabolism > Carbohydrate metabolism

## Reactions
* 1D-myo-Inositol 3-phosphate => myo-Inositol. 1D-myo-Inositol 3-phosphate + H2O <=> myo-Inositol + Orthophosphate (R01187, EC 3.1.3.25). Catalysed by myo-inositol-1(or 4)-monophosphatase: suhB_1 (SAMEA3174300_1137), suhB_2 (SAMEA3174300_2052).
* Inositol 1-phosphate => myo-Inositol. Inositol 1-phosphate + H2O <=> myo-Inositol + Orthophosphate (R01185, EC 3.1.3.25). Catalysed by myo-inositol-1(or 4)-monophosphatase: suhB_1, suhB_2.
* Glycerone phosphate => D-Glyceraldehyde 3-phosphate. D-Glyceraldehyde 3-phosphate <=> Glycerone phosphate (R01015, EC 5.3.1.1). Catalysed by triosephosphate isomerase (TIM): tpiA (SAMEA3174300_1495).
* myo-Inositol 4-phosphate => myo-Inositol. myo-Inositol 4-phosphate + H2O <=> myo-Inositol + Orthophosphate (R01186, EC 3.1.3.25). Catalysed by myo-inositol-1(or 4)-monophosphatase: suhB_1, suhB_2.
